# Carbon fixation pathways in prokaryotes - Sulfuriferula nivalis
KEGG pathway sniv00720
Organism: Sulfuriferula nivalis (Prokaryotes > Bacteria > Betaproteobacteria > Sulfuriferula)
Derived from the reference map by orthology, which does not show that the pathway is active here.
Only part of this genome's gene assignments is listed here.
Class: Metabolism > Energy metabolism

Reactions:
* Acetyl-CoA => Malonyl-CoA. ATP + Acetyl-CoA + HCO3- <=> ADP + Orthophosphate + Malonyl-CoA (R00742, EC 6.4.1.2). Catalysed by acetyl-CoA carboxylase, biotin carboxylase subunit: accC (SFSGTM_31880); acetyl-CoA carboxylase carboxyl transferase subunit alpha: accA (SFSGTM_01530); acetyl-CoA carboxylase carboxyl transferase subunit beta: accD (SFSGTM_24960); acetyl-CoA carboxylase biotin carboxyl carrier protein: fabE (SFSGTM_31870).
* Succinate <=> Fumarate. Quinone + Succinate <=> Hydroquinone + Fumarate (R02164, EC 1.3.5.1). Catalysed by succinate dehydrogenase flavoprotein subunit: SFSGTM_03590; succinate dehydrogenase iron-sulfur subunit: sdhB (SFSGTM_03600); succinate dehydrogenase cytochrome b subunit: sdhC (SFSGTM_03570); succinate dehydrogenase membrane anchor subunit: sdhD (SFSGTM_03580).
* Pyruvate => Phosphoenolpyruvate. ATP + Pyruvate + H2O <=> AMP + Phosphoenolpyruvate + Orthophosphate (R00199, EC 2.7.9.2). Catalysed by pyruvate, water dikinase: ppsA (SFSGTM_17140).
* Pyruvate => Oxaloacetate. ATP + Pyruvate + HCO3- <=> ADP + Orthophosphate + Oxaloacetate (R00344, EC 6.4.1.1). Catalysed by pyruvate carboxylase subunit B: oadA (SFSGTM_18350).
* Succinate => Succinyl-CoA. ATP + Succinate + CoA <=> ADP + Orthophosphate + Succinyl-CoA (R00405, EC 6.2.1.5). Catalysed by succinyl-CoA synthetase alpha subunit: sucD (SFSGTM_10690); succinyl-CoA synthetase beta subunit: sucC (SFSGTM_10680).
* 2-Oxoglutarate => Isocitrate. Isocitrate + NADP+ <=> 2-Oxoglutarate + CO2 + NADPH + H+ (R00267, EC 1.1.1.42). Catalysed by isocitrate dehydrogenase: icd (SFSGTM_06890).
* Isocitrate => cis-Aconitate. Isocitrate <=> cis-Aconitate + H2O (R01900, EC 4.2.1.3). Catalysed by aconitate hydratase A / 2-methylisocitrate dehydratase: acnA (SFSGTM_20930).
* cis-Aconitate => Citrate. Citrate <=> cis-Aconitate + H2O (R01325, EC 4.2.1.3). Catalysed by aconitate hydratase A / 2-methylisocitrate dehydratase: acnA.
* 10-Formyltetrahydrofolate => 5,10-Methenyltetrahydrofolate. 5,10-Methenyltetrahydrofolate + H2O <=> 10-Formyltetrahydrofolate + H+ (R01655, EC 3.5.4.9). Catalysed by methylenetetrahydrofolate dehydrogenase (NADP+) / methenyltetrahydrofolate cyclohydrolase: folD (SFSGTM_21510).
* 5,10-Methenyltetrahydrofolate => 5,10-Methylenetetrahydrofolate. 5,10-Methylenetetrahydrofolate + NADP+ <=> 5,10-Methenyltetrahydrofolate + NADPH (R01220, EC 1.5.1.5). Catalysed by methylenetetrahydrofolate dehydrogenase (NADP+) / methenyltetrahydrofolate cyclohydrolase: folD.
* 5,10-Methylenetetrahydrofolate => 5-Methyltetrahydrofolate. 5-Methyltetrahydrofolate + NAD+ <=> 5,10-Methylenetetrahydrofolate + NADH + H+ (R07168, EC 1.5.1.54). Catalysed by methylenetetrahydrofolate reductase (NADH): metF (SFSGTM_00350).
* Acetyl phosphate <=> Acetate. ATP + Acetate <=> ADP + Acetyl phosphate (R00315, EC 2.7.2.1). Catalysed by acetate kinase: ackA (SFSGTM_00390).
* Acetate => Acetyl-CoA. ATP + Acetate + CoA <=> AMP + Diphosphate + Acetyl-CoA (R00235, EC 6.2.1.1). Catalysed by acetyl-CoA synthetase: acsA (SFSGTM_13750).
